A KEGG organism pathway
Organism: Setaria viridis (green foxtail) (Eukaryotes > Plants > Monocots > Grass family)
Derived from the reference map by orthology, which does not show that the pathway is active here.
Only part of this genome's gene assignments is listed here.

## Interactions and regulation (reference wiring, genes placed by orthology)
117860472 [PEX1] is linked to 117864794 [PEX6] (relation type not given).
117839476 [PEX7] is linked to 117860357 [PEX5] (relation type not given).
117860357 [PEX5] is linked to 117848365 [PEX14] (relation type not given).
117838686 [PEX13] is linked to 117848365 [PEX14] (relation type not given).

## Genes
117847610: isocitrate dehydrogenase [NADP] [K00031; EC 1.1.1.42]
117857800: cytosolic isocitrate dehydrogenase [NADP]-like [K00031; EC 1.1.1.42]
117863842: isocitrate dehydrogenase [NADP]-like [K00031; EC 1.1.1.42]
117836203: xanthine dehydrogenase [K00106; EC 1.17.1.4, 1.17.3.2]
117867000: xanthine dehydrogenase-like isoform X1 [K00106; EC 1.17.1.4, 1.17.3.2]
117852551: peroxisomal acyl-coenzyme A oxidase 1-like [K00232; EC 1.3.3.6]
117854571: acyl-coenzyme A oxidase 4, peroxisomal [K00232; EC 1.3.3.6]
117862635: acyl-coenzyme A oxidase 4, peroxisomal [K00232; EC 1.3.3.6]
117858265: probable sarcosine oxidase [K00306; EC 1.5.3.1, 1.5.3.7]
117862076: serine--glyoxylate aminotransferase [K00830; EC 2.6.1.44, 2.6.1.45, 2.6.1.51]
117844878: malonyl-CoA decarboxylase [K01578; EC 4.1.1.9]
117858664: hydroxymethylglutaryl-CoA lyase, mitochondrial-like [K01640; EC 4.1.3.4]
117862234: hydroxymethylglutaryl-CoA lyase, mitochondrial-like [K01640; EC 4.1.3.4]
117865898: hydroxymethylglutaryl-CoA lyase, mitochondrial-like [K01640; EC 4.1.3.4]
117866396: hydroxymethylglutaryl-CoA lyase, mitochondrial-like [K01640; EC 4.1.3.4]
117833039: long chain acyl-CoA synthetase 9, chloroplastic [K01897; EC 6.2.1.3]
117834130: probable CoA ligase CCL6 [K01897; EC 6.2.1.3]
117848778: long chain acyl-CoA synthetase 1 isoform X2 [K01897; EC 6.2.1.3]
117854427: long chain acyl-CoA synthetase 4 isoform X2 [K01897; EC 6.2.1.3]
117864044: long chain acyl-CoA synthetase 6, peroxisomal [K01897; EC 6.2.1.3]
117865605: long chain acyl-CoA synthetase 9, chloroplastic [K01897; EC 6.2.1.3]
117851764: NAD+ diphosphatase [K03426; EC 3.6.1.22]
117840633: catalase isozyme C [K03781; EC 1.11.1.6]
117844026: superoxide dismutase [Mn] 3.4, mitochondrial-like [K04564; EC 1.15.1.1]
117835934: superoxide dismutase [Cu-Zn] 2 [K04565; EC 1.15.1.1]
117840278: superoxide dismutase [Cu-Zn] 4A [K04565; EC 1.15.1.1]
117844890: superoxide dismutase [Cu-Zn] 2 [K04565; EC 1.15.1.1]
117841576: 3-ketoacyl-CoA thiolase 2, peroxisomal [K07513; EC 2.3.1.16]
117843371: peroxisomal (S)-2-hydroxy-acid oxidase GLO4 [K11517; EC 1.1.3.15]
117857218: 2-hydroxyacyl-CoA lyase [K12261; EC 4.1.2.63]
117857699: Delta3,5-Delta2,4-dienoyl-CoA isomerase [K12663; EC 5.3.3.21]
117846221: peroxin-16 [K13335]
117846058: peroxin-3 [K13336]
117835214: peroxin-19 [K13337]
117860472: peroxin-1 [K13338; EC 3.6.4.-]
117864794: peroxin-6 [K13339; EC 3.6.4.-]
117839476: peroxin-7 [K13341]
117860357: peroxin-5 [K13342]
117848365: peroxisomal membrane protein PEX14 isoform X1 [K13343]
117838686: peroxisomal membrane protein 13 isoform X1 [K13344]
117836360: peroxin-12 [K13345]
117838533: uncharacterized protein [K13348]
117840146: peroxisomal nicotinamide adenine dinucleotide carrier [K13354]
117837628: alcohol-forming fatty acyl-CoA reductase [K13356; EC 1.2.1.84]
117842292: alcohol-forming fatty acyl-CoA reductase [K13356; EC 1.2.1.84]
117842863: alcohol-forming fatty acyl-CoA reductase [K13356; EC 1.2.1.84]
117846072: alcohol-forming fatty acyl-CoA reductase [K13356; EC 1.2.1.84]
117846629: alcohol-forming fatty acyl-CoA reductase [K13356; EC 1.2.1.84]
117860096: alcohol-forming fatty acyl-CoA reductase [K13356; EC 1.2.1.84]
117860546: alcohol-forming fatty acyl-CoA reductase [K13356; EC 1.2.1.84]
117860547: alcohol-forming fatty acyl-CoA reductase [K13356; EC 1.2.1.84]
117861488: alcohol-forming fatty acyl-CoA reductase [K13356; EC 1.2.1.84]

Name of this pathway: Peroxisome - Setaria viridis (green foxtail)
KEGG pathway svs04146
Class: Cellular Processes > Transport and catabolism
